Organism: Brassica rapa FPsc
Source: Brapa_fpscCyc enzyme list, placed on PMN pathways by enzyme name (computationally predicted pathway/genome database)

Reaction steps:
1. 2 H2O + UTP => 2 H+ + 2 phosphate + UMP (EC 3.6.1.5)
   no enzyme is linked to this step in the database
   follows step 5
2. UDP + H2O => phosphate + UMP + H+ (EC 3.6.1.6)
   no enzyme is linked to this step in the database
   follows step 3
3. ATP + UMP => ADP + UDP (EC 2.7.4.22, 2.7.4.14)
   enzyme: UMP kinase, encoded by Brara.I04148, Brara.I00505, Brara.E03045, Brara.C03697, Brara.E02328, Brara.A01532, Brara.B03596
   follows step 1
4. H2O + UTP => H+ + phosphate + UDP (EC 3.6.1.15)
   no enzyme is linked to this step in the database
   follows step 5
5. ATP + UDP => ADP + UTP (EC 2.7.4.6)
   no enzyme is linked to this step in the database
   follows step 3
6. ATP + UTP + L-glutamine + H2O => 2 H+ + ADP + phosphate + CTP + L-glutamate (EC 6.3.4.2)
   enzyme: CTP synthetase, encoded by Brara.G00604, Brara.B02591, Brara.E00942, Brara.E02838, Brara.A03322, Brara.A01105, Brara.K01800, Brara.I02772
7. H2O + CTP => H+ + phosphate + CDP (EC 3.6.1.15)
   no enzyme is linked to this step in the database
8. ADP + CTP => ATP + CDP (EC 2.7.4.6)
   no enzyme is linked to this step in the database
   follows step 6
9. CDP + H2O => phosphate + CMP + H+ (EC 3.6.1.6)
   no enzyme is linked to this step in the database
   follows step 7, 11
10. 2 H2O + CTP => 2 H+ + 2 phosphate + CMP (EC 3.6.1.5)
   no enzyme is linked to this step in the database
   follows step 6
11. ATP + CMP <=> ADP + CDP (EC 2.7.4.14, 2.7.4.25)
   enzyme: CMP kinase, encoded by Brara.I04148, Brara.I00505, Brara.A01532, Brara.B03596
   follows step 9

Genes (15): Brara.I04148, Brara.I00505, Brara.E03045, Brara.C03697, Brara.E02328, Brara.A01532, Brara.B03596, Brara.G00604, Brara.B02591, Brara.E00942, Brara.E02838, Brara.A03322, Brara.A01105, Brara.K01800, Brara.I02772

This is the pathway pyrimidine ribonucleotides interconversion

Identifier: PWY-5687
Synonyms: pyrimidine biosynthesis
Pathway class: Pyrimidine Nucleotide Biosynthesis
Linked pathways: UMP -> UMP biosynthesis I

Summary (from the reference record of this pathway):
General Background Pyrimidine and purine nucleotides represent fundamental compounds central to both primary metabolism and many aspects of secondary plant metabolism. Involved in many cellular processes, pyrimidines are considered of vital importance for growth, development and reproduction [PMID 16669783, 9576794]. The de novo biosynthesis of pyrimidine ribonucleotides gives rise to uridine-5'-phosphate (UMP) from which all other pyrimidines within the cell are derived. Further phosphotransfer and nucleotide modification reactions (illustrated in this pathway) convert the monophosphate to diphosphate and triphosphate nucleotides. UDP is of special importance as it serves as a glycosyl carrier in a plethora of reactions involved in many primary and secondary metabolism pathways. About This Pathway The pyrimidine nucleotide metabolism enclosing phosphotransfer and nucleotide modification routes appears to connect to a network of interacting metabolic pathways involved in growth and development which is not well understood [PMID 15561724]. The first enzyme of the pathway, uridylate kinase, catalyzes the phosphorylation of UMP to form UDP. The enzyme from plants catalyzes both the formation of UDP and CDP from their corresponding monophosphates, and was thus named UMP/CMP kinase [PMID 15604701]. The conserved glycine-rich sequence GGPG(S/A)GK, a hallmark for all eukaryotic monophosphokinases [PMID 17143579], has been found of significant importance for ATP binding and enzyme catalysis [PMID 1303803]. The next enzyme in the pathway, nucleoside diphosphate kinase (NDK), catalyzes a reaction in which the terminal phosphate of a nucleoside-triphosphate is transferred to a nucleoside-diphosphate - in this case, the transfer of a phosphate from ATP to UDP, forming UTP. The enzyme has a broad substrate specificity, and is involved in the biosynthesis of several nucleoside-triphosphates, including formation of CTP from CDP. In Arabidopsis thaliana the enzyme is encoded by a small gene family and has been demonstrated to mediate polar auxin transport in plants [PMID 15927941] and interact with other proteins conferring stress tolerance [PMID 12506203]. Interconversion between thymidine and cytidine nucleosides is made possible by the glutamine (or ammonia)-dependnet enzyme CTP synthetase.
